# Protein modification > peptide maturation > endomembrane system > SPC endoplasmic signal peptidase complex > SEC11 catalytic component

Organism: Cyanidioschyzon merolae
Source: MapMan bin assignment (Mercator4 X4, Ensembl Plants 39)

Genes assigned to this bin (1):
- CYME_CMS130C (probable signal peptidase I)

Identifier: 18.14.1.1.1
Parent bin: Protein modification > peptide maturation > endomembrane system > SPC endoplasmic signal peptidase complex
